Polypeptide chain elongation in Candidatus Hoaglandella endobia

Class: Protein biosynthesis. Proteins placed by automatic annotation (unreviewed entries).

Other members. Genes: efp (TPER_HE00515, A0A143WUH8)
